Target: PTPA
Organism: Homo sapiens
Evidence: text mining, prediction, high-throughput screens or automatic expansion of pathway diagrams; not curated as such by hand
Identifier: Q15257
Protein name: Serine/threonine-protein phosphatase 2A activator

Text-mined or predicted regulation:
1. Transcription factors without a cited paper, each regulates transcription of PTPA: ATF1, MYB, NFKB1 [RegNetwork, TRED, DoRothEA confidence D]; CEBPA, EGR1, ESR1, FOS, FOXA1, GATA3, HNF4A, MITF, STAT1, TFAP2C [PAZAR, DoRothEA confidence D]; CEBPD, KDM5B, KLF5, KLF9, NRF1, PAX5, SIX5, SP4, TBP, ZHX1, ZHX2, ZNF207 [ReMap, DoRothEA confidence D]; E2F4 [ARACNe-GTEx, PAZAR, DoRothEA confidence D]; ELF1, ETV4, MAZ [ARACNe-GTEx, ReMap, DoRothEA confidence C]; HSF1 [HOCOMOCO, JASPAR, ReMap, DoRothEA confidence C]; KLF1, MYCN [JASPAR, ReMap, DoRothEA confidence C]; MXI1 [HOCOMOCO, ReMap, DoRothEA confidence C]
2. Transcription factors without a cited paper, each represses transcription of PTPA: IKZF1 [ORegAnno, DoRothEA confidence D]